Organism: Glycine max
Source: MapMan bin assignment (MapMan store resource 533)

Genes assigned to this bin (3):
- glyma.02g054800
- glyma.10g072300
- LOC100793426 (1-(5-phosphoribosyl)-5-[(5-phosphoribosylamino)methylideneamino] imidazole-4-carboxamide isomerase, chloroplastic)

MapMan bin: Amino acid metabolism > glutamate group amino acid biosynthesis > histidine > phosphoribosyl-formimino-AICAR-phosphate isomerase
Identifier: 4.1.2.4
Parent bin: Amino acid metabolism > glutamate group amino acid biosynthesis > histidine
